Organism: Spirodela polyrhiza
Source: MapMan bin assignment (PLAZA 5.0)

Peptide chain release factor (2):
Spipo6G0020900 Spipo3G0039900

Peptide chain release factor (3):
Spipo12G0046500, Spipo29G0002500, Spipo9G0047300

Ribosome recycling factor (2):
Spipo3G0096400 Spipo9G0054900

MapMan bin: Protein biosynthesis > organelle machinery > translation termination
Identifier: 17.7.5
Parent bin: Protein biosynthesis > organelle machinery
Child terms with annotated genes: Protein biosynthesis > organelle machinery > translation termination > peptide chain release factor (PrfA) (2); Protein biosynthesis > organelle machinery > translation termination > peptide chain release factor (PrfB) (3); Protein biosynthesis > organelle machinery > translation termination > ribosome recycling factor (RRF) (2)
